Agmatine biosynthesis in Phtheirospermum japonicum

Class: Amine and polyamine biosynthesis. Proteins placed by automatic annotation (unreviewed entries).

Sub-pathway: agmatine from L-arginine
Step 1 of 1: arginine decarboxylase (EC 4.1.1.19). Genes: PHJA_000738100 (A0A830BNY1)
  L-arginine + H(+) = agmatine + CO2 [RHEA:17641]
